DNA damage response > homologous recombination repair (HR) > Smc5-Smc6 complex > NSE1-NSE3-NSE4 subcomplex
Triticum turgidum, MapMan bin assignment (PLAZA 5.0)

Identifier: 14.3.6.2
Parent bin: DNA damage response > homologous recombination repair (HR) > Smc5-Smc6 complex
Child terms with annotated genes: DNA damage response > homologous recombination repair (HR) > Smc5-Smc6 complex > NSE1-NSE3-NSE4 subcomplex > Kleisin-like bridging component NSE4 (3); DNA damage response > homologous recombination repair (HR) > Smc5-Smc6 complex > NSE1-NSE3-NSE4 subcomplex > ubiquitin ligase component NSE1 (2); DNA damage response > homologous recombination repair (HR) > Smc5-Smc6 complex > NSE1-NSE3-NSE4 subcomplex > component NSE3 (2)

DNA damage response > homologous recombination repair (HR) > Smc5-Smc6 complex > NSE1-NSE3-NSE4 subcomplex > Kleisin-like bridging component NSE4 (3):
TRITD6Av1G068890, TRITD6Bv1G074660, TRITD7Bv1G165540

DNA damage response > homologous recombination repair (HR) > Smc5-Smc6 complex > NSE1-NSE3-NSE4 subcomplex > ubiquitin ligase component NSE1 (2):
TRITD5Av1G107120, TRITD5Bv1G089220

DNA damage response > homologous recombination repair (HR) > Smc5-Smc6 complex > NSE1-NSE3-NSE4 subcomplex > component NSE3 (2):
TRITD2Av1G136500, TRITD2Bv1G119990
